A KEGG organism pathway
Organism: Oncorhynchus kisutch (coho salmon) (Eukaryotes > Animals > Fishes > other Teleostei)
Derived from the reference map by orthology, which does not show that the pathway is active here.

Interactions and regulation (reference wiring, genes placed by orthology):
  atm activates chek2/109876183 [CHEK2] and tp53/109897084 [TP53]/109906265 [TP53] by phosphorylation.
  chek2/109876183 [CHEK2] activates tp53/109897084 [TP53]/109906265 [TP53] by phosphorylation.
  tp53/109897084 [TP53]/109906265 [TP53] activates 109885926 [MDM2]/109885927 [MDM2].
  tp53/109897084 [TP53]/109906265 [TP53] induces expression of cdkn1a group (cdkn1a, 109879117 [CDKN1A], 109891106 [CDKN1A], 109896771 [CDKN1A]), rprm3/rprma, gadd45aa group (gadd45aa, gadd45ab, 109868689 [GADD45], 109868714 [GADD45], 109872257 [GADD45], 109874104 [GADD45], 109874105 [GADD45], 109883147 [GADD45], 109889097 [GADD45], 109896151 [GADD45], 109898068 [GADD45], 109902355 [GADD45]), gtse1, 109889950 [TNFRSF6]/109899109 [TNFRSF6], pidd1, tnfrsfa group (tnfrsfa, hdr, 109872299 [TNFRSF10A_B], 109873941 [TNFRSF10A_B]), 109885786 [BAX] group (109885786 [BAX], 109893143 [BAX], 109893341 [BAX], 109893357 [BAX], 109895513 [BAX], 109897545 [BAX]), tp53i3/109872777 [EI24]/109892717 [EI24], shisa10.1/109880441 [SHISA5], 109870106 [PERP]/109875865 [PERP], zmat3/109897962 [ZMAT3], siah1/109889311 [SIAH1], 109872345 [IGFBP3]/109898102 [IGFBP3]/116353052 [IGFBP3], 109880450 [SERPINE1]/109896857 [SERPINE1], adgrb1a/109903749 [ADGRB1]/109906949 [ADGRB1], cd37 group (cd37, 109877885 [KAI1], 109886907 [KAI1], 109888736 [KAI1], 116361828 [KAI1]), 109866447 [THBS1] group (109866447 [THBS1], 109878706 [THBS1], 109894521 [THBS1], 109904020 [THBS1]), ddb2, rrm2/rrm2b/109900601 [RRM2], sesn1 group (sesn1, sesn2, 109864759 [SESN1_3], 109875672 [SESN1_3], 109892645 [SESN1_3], 109901007 [SESN1_3], 109905173 [SESN1_3]), 109865358 [PTEN] group (109865358 [PTEN], 109870175 [PTEN], 109889949 [PTEN], 109899723 [PTEN]), tsc2, steap3/109878161 [STEAP3], 109885926 [MDM2]/109885927 [MDM2], cop1/109874805 [RFWD2], rchy1/109895712 [RCHY1], ccng1 group (ccng1, 109878332 [CCNG1], 109868291 [CCNG2], 109875991 [CCNG2], 109877226 [CCNG2], 109895721 [CCNG2]), 109872804 [PPM1D]/109880954 [PPM1D], tp73, 109894540 [SIVA1]/109904001 [SIVA1], aifm2 and znf385a group (znf385a, 109890231 [ZNF385A], 109895790 [ZNF385A], 109908593 [ZNF385A]).
  cdkn1a group inhibits the complex of 109882619 [CDK4] group (109882619 [CDK4], 109894658 [CDK4], 109893282 [CDK6], 109904398 [CDK6], 109907201 [CDK6]) + ccnd1 group (ccnd1, ccnd2a, ccnd3, 109867514 [CCND1], 109889644 [CCND1], 109895467 [CCND1], 109864549 [CCND2], 109867280 [CCND2], 109883676 [CCND2], 109896687 [CCND2], 109897410 [CCND2]) and the complex of 109882628 [CDK2]/109894563 [CDK2] + ccne2 group (ccne2, 109886072 [CCNE], 109895481 [CCNE], 109908176 [CCNE]).
  gadd45aa group inhibits the complex of 109890002 [CDK1]/109899760 [CDK1] + ccnb1 group (ccnb1, ccnb2, ccnp, 109867955 [CCNB1], 109895006 [CCNB1], 109887808 [CCNB2]).
  tnfrsfa group acts indirectly on casp8 group (casp8, 109866944 [CASP8], 109870629 [CASP8], 109872356 [CASP8], 109880007 [CASP8]).
  casp8 group activates casp3a group (casp3a, casp3b, 109882220 [CASP3], 109894209 [CASP3]).
  109894540 [SIVA1]/109904001 [SIVA1] inhibits 109869528 [BCL2L1] group (109869528 [BCL2L1], 109890954 [BCL2L1], 109897764 [BCL2L1], 109907974 [BCL2L1]) and 109872384 [BCL2] group (109872384 [BCL2], 109874825 [BCL2], 109899300 [BCL2], 109909828 [BCL2]).
  109872384 [BCL2] group inhibits 109885786 [BAX] group.
  109869528 [BCL2L1] group inhibits 109885786 [BAX] group.
  siah1/109889311 [SIAH1] acts indirectly on 109866923 [CYC] group (109866923 [CYC], 109870995 [CYC], 109890126 [CYC], 109908435 [CYC]).
  109866923 [CYC] group activates casp9.
  casp9 activates casp3a group.
  109872345 [IGFBP3]/109898102 [IGFBP3]/116353052 [IGFBP3] inhibits igf1/109896674 [IGF1].
  atr activates chek1 and tp53/109897084 [TP53]/109906265 [TP53] by phosphorylation.
  chek1 activates tp53/109897084 [TP53]/109906265 [TP53] by phosphorylation.
  bida acts indirectly on 109866923 [CYC] group.
  109878550 [APAF1]/109882975 [APAF1] activates casp9.
  mdm4 activates 109885926 [MDM2]/109885927 [MDM2].
  mdm4 inhibits tp53/109897084 [TP53]/109906265 [TP53].
  ppp1r13l inhibits tp53/109897084 [TP53]/109906265 [TP53].

Genes:
  109864549: G1/S-specific cyclin-D2 [K10151]
  109864759: sestrin 1/3 [K10141]
  109865358: phosphatidylinositol 3,4,5-trisphosphate 3-phosphatase and dual-specificity protein phosphatase PTEN-like isoform X1 [K01110; EC 3.1.3.16, 3.1.3.48, 3.1.3.67]
  sesn1 (109866278): sestrin-1 isoform X1 [K10141]
  109866447: thrombospondin-1 isoform X1 [K16857]
  rrm2 (109866461): ribonucleoside-diphosphate reductase subunit M2 [K10808; EC 1.17.4.1]
  109866923: cytochrome c [K08738]
  109866944: caspase-8-like [K04398; EC 3.4.22.61]
  bida (109867112): BH3 interacting domain death agonist [K04726]
  109867280: G1/S-specific cyclin-D2 [K10151]
  siah1 (109867486): E3 ubiquitin-protein ligase Siah1 isoform X1 [K04506; EC 2.3.2.27]
  109867514: G1/S-specific cyclin-D1 [K04503]
  109867955: G2/mitotic-specific cyclin-B1 [K05868]
  109868291: cyclin G2 [K10146]
  tnfrsfa (109868307): tumor necrosis factor receptor superfamily member 10A/B [K04722]
  109868689: growth arrest and DNA-damage-inducible protein [K04402]
  109868714: growth arrest and DNA-damage-inducible protein [K04402]
  rprm3 (109868902): reprimo, TP53-dependent G2 arrest mediator candidate [K10128]
  steap3 (109869105): metalloreductase STEAP3 [K10142; EC 1.16.1.-]
  109869528: bcl-2-like protein 1 [K04570]
  casp9 (109869567): caspase-9 [K04399; EC 3.4.22.62]
  znf385a (109869671): zinc finger protein 385A [K26543]
  109870106: TP53 apoptosis effector [K10136]
  109870175: phosphatidylinositol 3,4,5-trisphosphate 3-phosphatase and dual-specificity protein phosphatase PTEN isoform X1 [K01110; EC 3.1.3.16, 3.1.3.48, 3.1.3.67]
  109870629: caspase-8 isoform X3 [K04398; EC 3.4.22.61]
  109870995: cytochrome c [K08738]
  cop1 (109871927): E3 ubiquitin-protein ligase COP1 isoform X1 [K10143; EC 2.3.2.27]
  109872257: growth arrest and DNA-damage-inducible protein [K04402]
  109872299: tumor necrosis factor receptor superfamily member 10A/B [K04722]
  109872345: insulin-like growth factor-binding protein 3 [K10138]
  109872356: caspase-8-like [K04398; EC 3.4.22.61]
  casp8 (109872357): caspase-8 [K04398; EC 3.4.22.61]
  109872384: apoptosis regulator Bcl-2-like [K02161]
  109872777: etoposide-induced 2.4 mRNA [K10134]
  109872804: protein phosphatase 1D isoform X1 [K10147; EC 3.1.3.16]
  tp53 (109873031): cellular tumor antigen p53 isoform X2 [K04451]
  109873941: tumor necrosis factor receptor superfamily member 10A/B [K04722]
  109874104: growth arrest and DNA-damage-inducible protein [K04402]
  109874105: growth arrest and DNA-damage-inducible protein [K04402]
  ccnb1 (109874313): G2/mitotic-specific cyclin-B1 [K05868]
  109874805: E3 ubiquitin-protein ligase COP1 isoform X1 [K10143; EC 2.3.2.27]
  109874825: apoptosis regulator Bcl-2-like [K02161]
  gadd45aa (109875313): growth arrest and DNA-damage-inducible protein [K04402]
  109875672: sestrin 1/3 [K10141]
  109875865: TP53 apoptosis effector [K10136]
  109875991: cyclin G2 [K10146]
  109876183: serine/threonine-protein kinase Chk2-like [K06641; EC 2.7.11.1]
  rchy1 (109877000): RING finger and CHY zinc finger domain-containing protein 1 [K10144; EC 2.3.2.27]
  109877226: cyclin G2 [K10146]
  109877885: CD82 antigen [K06509]
  109878161: metalloreductase STEAP3 isoform X1 [K10142; EC 1.16.1.-]
  109878332: cyclin G1 [K10145]
  109878550: apoptotic protease-activating factor [K02084]
  109878706: thrombospondin-1-like [K16857]
  tsc2 (109878903): LOW QUALITY PROTEIN: tuberin [K07207]
  109879117: cyclin-dependent kinase inhibitor 1A [K06625]
  ccng1 (109879493): cyclin-G1 [K10145]
  109880007: caspase-8 isoform X2 [K04398; EC 3.4.22.61]
  109880441: protein shisa-5 [K10135]
  109880450: plasminogen activator inhibitor 1 [K03982]
  109880954: protein phosphatase 1D-like [K10147; EC 3.1.3.16]
  chek1 (109881514): serine/threonine-protein kinase Chk1 [K02216; EC 2.7.11.1]
  cd37 (109881734): CD82 antigen [K06509]
  109882220: caspase-3-like [K02187; EC 3.4.22.56]
  109882619: cyclin-dependent kinase 4 isoform X1 [K02089; EC 2.7.11.22]
  109882628: cyclin-dependent kinase 2 isoform X1 [K02206; EC 2.7.11.22]
  109882975: apoptotic protease-activating factor [K02084]
  109883147: growth arrest and DNA-damage-inducible protein [K04402]
  109883676: G1/S-specific cyclin-D2 [K10151]
  pidd1 (109883840): LOW QUALITY PROTEIN: p53-induced death domain-containing protein 1 [K10130]
  atr (109884023): serine/threonine-protein kinase ATR [K06640; EC 2.7.11.1]
  ddb2 (109885077): DNA damage-binding protein 2 isoform X1 [K10140]
  109885786: apoptosis regulator BAX [K02159]
  ccnd1 (109885836): G1/S-specific cyclin-D1 [K04503]
  109885926: E3 ubiquitin-protein ligase Mdm2-like isoform X1 [K06643; EC 2.3.2.27]
  109885927: E3 ubiquitin-protein ligase Mdm2-like isoform X1 [K06643; EC 2.3.2.27]
  109886072: G1/S-specific cyclin-E1 [K06626]
  109886907: CD82 antigen [K06509]
  109887808: G2/mitotic-specific cyclin-B2 [K21770]
  109888736: CD82 antigen [K06509]
  109889097: growth arrest and DNA-damage-inducible protein [K04402]
  109889311: E3 ubiquitin-protein ligase Siah1 isoform X2 [K04506; EC 2.3.2.27]
  ccnd2a (109889568): G1/S-specific cyclin-D2 [K10151]
  109889644: G1/S-specific cyclin-D1 [K04503]
  aifm2 (109889859): apoptosis-inducing factor 2 [K22745]
  109889949: phosphatidylinositol 3,4,5-trisphosphate 3-phosphatase and dual-specificity protein phosphatase PTEN-like isoform X1 [K01110; EC 3.1.3.16, 3.1.3.48, 3.1.3.67]
  109889950: tumor necrosis factor receptor superfamily member 6 [K04390]
  109890002: cyclin-dependent kinase 1-like isoform X1 [K02087; EC 2.7.11.22, 2.7.11.23]
  109890126: cytochrome c [K08738]
  109890231: zinc finger protein 385A [K26543]
  109890954: bcl-2-like protein 1 [K04570]
  mdm4 (109891067): protein Mdm4 isoform X1 [K10127]
  ccnd3 (109891102): G1/S-specific cyclin-D3 [K10152]
  109891106: cyclin-dependent kinase inhibitor 1A [K06625]
  shisa10.1 (109891461): protein shisa-5 [K10135]
  109892645: sestrin 1/3 [K10141]
  109892717: etoposide-induced 2.4 mRNA [K10134]
  109893143: apoptosis regulator BAX [K02159]
  109893282: cyclin-dependent kinase 6 isoform X1 [K02091; EC 2.7.11.22]
  109893341: apoptosis regulator BAX [K02159]
  109893357: apoptosis regulator BAX [K02159]
  109894209: caspase-3-like isoform X1 [K02187; EC 3.4.22.56]
  109894521: thrombospondin-1-like [K16857]
  109894540: apoptosis regulatory protein Siva [K22744]
  109894563: cyclin-dependent kinase 2-like isoform X2 [K02206; EC 2.7.11.22]
  109894658: cyclin-dependent kinase 4-like [K02089; EC 2.7.11.22]
  109895006: G2/mitotic-specific cyclin-B1 [K05868]
  ccnb2 (109895385): G2/mitotic-specific cyclin-B2 isoform X1 [K21770]
  109895467: G1/S-specific cyclin-D1 [K04503]
  109895481: G1/S-specific cyclin-E1 [K06626]
  109895513: apoptosis regulator BAX [K02159]
  chek2 (109895648): serine/threonine-protein kinase Chk2 [K06641; EC 2.7.11.1]
  109895712: RING finger and CHY zinc finger domain-containing protein 1-like isoform X1 [K10144; EC 2.3.2.27]
  109895721: cyclin G2 [K10146]
  109895790: zinc finger protein 385A [K26543]
  cdkn1a (109895960): cyclin-dependent kinase inhibitor 1A [K06625]
  hdr (109896106): tumor necrosis factor receptor superfamily member 10A/B [K04722]
  109896151: growth arrest and DNA-damage-inducible protein [K04402]
  igf1 (109896659): insulin-like growth factor I isoform X1 [K05459]
  109896674: insulin-like growth factor 1 [K05459]
  109896687: G1/S-specific cyclin-D2 [K10151]
  109896771: cyclin-dependent kinase inhibitor 1A [K06625]
  109896857: plasminogen activator inhibitor 1 [K03982]
  109897084: tumor protein p53 [K04451]
  109897410: G1/S-specific cyclin-D2 [K10151]
  109897545: apoptosis regulator BAX [K02159]
  gtse1 (109897761): G2 and S phase-expressed protein 1 [K10129]
  109897764: bcl-2-like protein 1 [K04570]
  109897962: zinc finger, matrin type 3 [K10137]
  109898068: growth arrest and DNA-damage-inducible protein [K04402]
  109898102: insulin-like growth factor-binding protein 3 [K10138]
  109899109: tumor necrosis factor receptor superfamily member 6 [K04390]
  109899300: apoptosis regulator Bcl-2-like [K02161]
  109899723: phosphatidylinositol 3,4,5-trisphosphate 3-phosphatase and dual-specificity protein phosphatase PTEN isoform X1 [K01110; EC 3.1.3.16, 3.1.3.48, 3.1.3.67]
  109899760: cyclin-dependent kinase 1 isoform X1 [K02087; EC 2.7.11.22, 2.7.11.23]
  109900601: ribonucleoside-diphosphate reductase subunit M2 [K10808; EC 1.17.4.1]
  109901007: sestrin 1/3 [K10141]
  casp3a (109901037): caspase-3-like [K02187; EC 3.4.22.56]
  adgrb1a (109901437): adhesion G protein-coupled receptor B1 [K04596]
  ccne2 (109901970): G1/S-specific cyclin-E1 [K06626]
  109902355: growth arrest and DNA-damage-inducible protein [K04402]
  rprma (109902467): reprimo, TP53-dependent G2 arrest mediator candidate [K10128]
  gadd45ab (109902765): growth arrest and DNA-damage-inducible protein [K04402]
  gorab (109902873): RAB6-interacting golgin [K19748]
  zmat3 (109902988): zinc finger matrin-type protein 3 isoform X2 [K10137]
  rrm2b (109903300): ribonucleoside-diphosphate reductase subunit M2 [K10808; EC 1.17.4.1]
  109903749: adhesion G protein-coupled receptor B1 [K04596]
  109904001: apoptosis regulatory protein Siva [K22744]
  109904020: thrombospondin-1 [K16857]
  tp53i3 (109904320): quinone oxidoreductase PIG3 [K10133; EC 1.6.5.5]
  109904398: cyclin-dependent kinase 6-like [K02091; EC 2.7.11.22]
  casp3b (109905000): caspase-3-like [K02187; EC 3.4.22.56]
  109905173: sestrin 1/3 [K10141]
  ccnp (109905879): cyclin N-terminal domain-containing protein 2 [K21770]
  109906265: tumor protein p53 [K04451]
  109906949: adhesion G protein-coupled receptor B1-like [K04596]
  109907201: cyclin-dependent kinase 6 [K02091; EC 2.7.11.22]
  sesn2 (109907331): sestrin 2 [K20394]
  tp73 (109907899): tumor protein p73 isoform X1 [K10148]
  109907974: bcl-2-like protein 1 isoform X1 [K04570]
  109908176: G1/S-specific cyclin-E1 [K06626]
  109908435: cytochrome c [K08738]
  109908593: zinc finger protein 385A [K26543]
  atm (109909170): serine-protein kinase ATM isoform X1 [K04728; EC 2.7.11.1]
  ppp1r13l (109909512): relA-associated inhibitor [K27356]
  109909828: apoptosis regulator Bcl-2-like [K02161]
  116353052: insulin-like growth factor-binding protein 3 [K10138]
  116361828: CD82 antigen [K06509]

This pathway is p53 signaling pathway - Oncorhynchus kisutch (coho salmon).
KEGG pathway oki04115
Class: Cellular Processes > Cell growth and death

p53 activation is induced by a number of stress signals, including DNA damage, oxidative stress and activated oncogenes. The p53 protein is employed as a transcriptional activator of p53-regulated genes. This results in three major outputs; cell cycle arrest, cellular senescence or apoptosis. Other p53-regulated gene functions communicate with adjacent cells, repair the damaged DNA or set up positive and negative feedback loops that enhance or attenuate the functions of the p53 protein and integrate these stress responses with other signal transduction pathways.

Related pathways:
  Cell cycle; Apoptosis; Cellular senescence
